Corynebacterium glyciniphilum AJ 3170
=====================================

Carbohydrate-active enzymes of this genome, by CAZy family (locus or protein name [GenBank protein]).
Taxonomy ID: 1404245
Lineage: cellular organisms; Bacteria; Bacillati; Actinomycetota; Actinomycetes; Mycobacteriales; Corynebacteriaceae; Corynebacterium; Corynebacterium glyciniphilum
Glycoside Hydrolases (GH) in 13 proteins; GlycosylTransferases (GT) in 23 proteins; Carbohydrate Esterases (CE) in 5 proteins

GH1 (1): CGLY_00395 (BglA) [AHW62527.1]
GH3 (2): CGLY_14815 [AHW65399.1]; CGLY_15835 (BglB) [AHW65603.1]
GH25 (2): CGLY_15520 [AHW65540.1]; CGLY_12240 (AcM) [AHW64888.1]
GH32 (2): CGLY_06535 [AHW63752.1]; CGLY_00115 (CscA) [AHW62476.1]
GH65 (1): CGLY_03030 [AHW63054.1]
GH76 (1): CGLY_14160 [AHW65272.1]
GH183 (1): CGLY_09350 [AHW64315.1]
GHnc (3): CGLY_04955 [AHW63439.1]; CGLY_05140 [AHW63476.1]; CGLY_12845 [AHW65009.1]
GT2 (5): CGLY_02715 [AHW62991.1]; CGLY_04515 (WbbL) [AHW63351.1]; CGLY_15105 (Glft2) [AHW65457.1]; CGLY_15705 [AHW65577.1]; CGLY_08795 (Ppm1) [AHW64204.1]
GT4 (6): CGLY_03145 (MshA) [AHW63077.1]; CGLY_08115 (PimA) [AHW64068.1]; CGLY_09830 (PimB) [AHW64411.1]; CGLY_14755 [AHW65387.1]; CGLY_14920 [AHW65420.1]; CGLY_14775 [AHW65391.1]
GT20 (1): CGLY_13375 (OtsA) [AHW65115.1]
GT28 (1): CGLY_09710 (MurG) [AHW64387.1]
GT39 (1): CGLY_04925 [AHW63433.1]
GT51 (2): CGLY_02735 (PonA) [AHW62995.1]; CGLY_15950 (PbpC) [AHW65626.1]
GT53 (1): CGLY_15495 [AHW65535.1]
GT85 (1): CGLY_15490 [AHW65534.1]
GT87 (3): CGLY_01035 [AHW62655.1]; CGLY_07020 [AHW63849.1]; CGLY_09815 [AHW64408.1]
GT119 (2): CGLY_09715 (FtsW) [AHW64388.1]; CGLY_00445 (RodA) [AHW62537.1]
CE1 (2): CGLY_15080 (Cmtc1) [AHW65452.1]; CGLY_15090 (Cmtc2) [AHW65454.1]
CE9 (1): CGLY_01490 (NagA) [AHW62746.1]
CE14 (2): CGLY_06140 [AHW63676.1]; CGLY_06475 (MshB) [AHW63740.1]